7-cyano-7-deazaguanine biosynthesis in Nitrobacter vulgaris

Class: Purine metabolism. Proteins placed by automatic annotation (unreviewed entries).

Member: 6-carboxytetrahydropterin synthase (EC 4.1.2.50). Genes: B2M20_14030 (A0A1V4HXD5)
  7,8-dihydroneopterin 3'-triphosphate + H2O = 6-carboxy-5,6,7,8-tetrahydropterin + triphosphate + acetaldehyde + 2 H(+) [RHEA:27966]
Member: 7-carboxy-7-deazaguanine synthase (EC 4.3.99.3). Genes: queE (B2M20_14025, A0A1V4HWA7)
  6-carboxy-5,6,7,8-tetrahydropterin + H(+) = 7-carboxy-7-carbaguanine + NH4(+) [RHEA:27974]
Member: 7-cyano-7-deazaguanine synthase (EC 6.3.4.20). Genes: queC (B2M20_07285, A0A1V4I0V5)
  7-carboxy-7-carbaguanine + NH4(+) + 2 ATP = 7-cyano-7-carbaguanine + 2 AMP + 2 diphosphate + 2 H(+) [RHEA:27982]
